Phospholipid biosynthesis in Desulfoglaeba alkanexedens ALDC

Genome GCF_005377625.1 (Thermodesulfobacteriota); 7 of 8 orthologous groups present.

- PlsB, Glycerol-3-phosphate O-acyltransferase (COG2937; EC 2.3.1.15): FDQ92_RS04425 (WP_170180185.1, 897 aa)
  sn-glycerol 3-phosphate + an acyl-CoA = a 1-acyl-sn-glycero-3-phosphate + CoA
- PlsC, 1-acyl-sn-glycerol-3-phosphate acyltransferase (COG0204; EC 2.3.1.51): FDQ92_RS09350 (WP_137424447.1, 249 aa), FDQ92_RS09655 (WP_137424548.1, 310 aa)
  a 1-acyl-sn-glycero-3-phosphate + an acyl-CoA = a 1,2-diacyl-sn-glycero-3-phosphate + CoA
- CdsA, CDP-diglyceride synthetase (COG0575; EC 2.7.7.41): FDQ92_RS04035 (WP_137423389.1, 272 aa)
  a 1,2-diacyl-sn-glycero-3-phosphate + CTP + H(+) = a CDP-1,2-diacyl-sn-glycerol + diphosphate
- Cls, Phosphatidylserine/phosphatidylglycerophosphate/cardiolipin synthase (COG1502; EC 2.7.8.8): FDQ92_RS11740 (WP_137425068.1, 357 aa)
  a CDP-1,2-diacyl-sn-glycerol + L-serine = a 1,2-diacyl-sn-glycero-3-phospho-L-serine + CMP + H(+)
- Psd, Phosphatidylserine decarboxylase (COG0688; EC 4.1.1.65): FDQ92_RS02905 (WP_137423198.1, 221 aa)
  a 1,2-diacyl-sn-glycero-3-phospho-L-serine + H(+) = a 1,2-diacyl-sn-glycero-3-phosphoethanolamine + CO2
- PgsA, Phosphatidylglycerophosphate synthase (COG0558; EC 2.7.8.5): FDQ92_RS00990 (WP_137422866.1, 201 aa), FDQ92_RS08480 (WP_137424160.1, 213 aa), FDQ92_RS11550 (WP_137425037.1, 399 aa), FDQ92_RS14410 (WP_137425540.1, 184 aa)
  a CDP-1,2-diacyl-sn-glycerol + sn-glycerol 3-phosphate = a 1,2-diacyl-sn-glycero-3-phospho-(1'-sn-glycero-3'-phosphate) + CMP + H(+)
- PgpA, Phosphatidylglycerophosphatase A (COG1267; EC 3.1.3.27): FDQ92_RS07445 (WP_211341404.1, 155 aa)
  a 1,2-diacyl-sn-glycero-3-phospho-(1'-sn-glycero-3'-phosphate) + H2O = a 1,2-diacyl-sn-glycero-3-phospho-(1'-sn-glycerol) + phosphate
Not found in this genome: PgpB (COG0671)
